Inositol phosphate metabolism in Bacteroides cellulosilyticus ERR2230100
Subsystem of AGORA2 Bacteroides cellulosilyticus ERR2230100, a genome-scale metabolic model of Bacteroides cellulosilyticus ERR2230100, version 2.01. It holds 4 reactions and 2 genes.

1. Myo-inositol-1-phosphate isomerase, EC 5.5.1.4
   1D-myo-inositol 1-phosphate(2-) <=> D-Glucose 6-phosphate  (cytosol)
   Genes: ERR2230100.contigs.RAST.CDS.4275
   MetaNetX MNXR69445

2. Myo-Inositol 1-Phosphatase, EC 3.1.3.25
   H2O + 1D-myo-inositol 1-phosphate(2-) => myo-inositol + phosphate  (cytosol)
   Genes: ERR2230100.contigs.RAST.CDS.3943
   Rhea 27673; KEGG R01185; MetaNetX MNXR101570

3. Myo-Inositol 3-Phosphatase, EC 3.1.3.25
   H2O + 1D-myo-inositol 3-phosphate(2-) => myo-inositol + phosphate  (cytosol)
   Genes: ERR2230100.contigs.RAST.CDS.3943
   Rhea 30742; KEGG R01187; MetaNetX MNXR101574

4. Myo-Inositol 4-Phosphatase, EC 3.1.3.25
   H2O + 1D-myo-inositol 4-phosphate(2-) => myo-inositol + phosphate  (cytosol)
   Genes: ERR2230100.contigs.RAST.CDS.3943
   Rhea 30738; KEGG R01186; MetaNetX MNXR101579

Genes: ERR2230100.contigs.RAST.CDS.4275, ERR2230100.contigs.RAST.CDS.3943